MapMan bin: Protein translocation > chloroplast > inner envelope TIC translocation system
Species: Brachypodium distachyon
Database: MapMan bin assignment (PLAZA 5.0)
Identifier: 23.1.3
Parent bin: Protein translocation > chloroplast
Child terms with annotated genes: Protein translocation > chloroplast > inner envelope TIC translocation system > TIC-20 complex (2); Protein translocation > chloroplast > inner envelope TIC translocation system > translocation channel (Tic110) (2); Protein translocation > chloroplast > inner envelope TIC translocation system > co-chaperone (Tic40) (1); Protein translocation > chloroplast > inner envelope TIC translocation system > AAA-ATPase motor complex (6); Protein translocation > chloroplast > inner envelope TIC translocation system > redox regulon complex (3); Protein translocation > chloroplast > inner envelope TIC translocation system > regulatory factor (Tic22) (2); Protein translocation > chloroplast > inner envelope TIC translocation system > TOC-TIC interconnecting protein (Tic236) (1)

Protein translocation > chloroplast > inner envelope TIC translocation system > TIC-20 complex (2):
- LOC100826365 (protein TIC 20-I, chloroplastic)
- LOC104584251 (protein TIC 20-I, chloroplastic)

Protein translocation > chloroplast > inner envelope TIC translocation system > translocation channel (Tic110) (2):
LOC104583675 Bradi3g29761

Protein translocation > chloroplast > inner envelope TIC translocation system > co-chaperone (Tic40) (1):
LOC100844034

Protein translocation > chloroplast > inner envelope TIC translocation system > AAA-ATPase motor complex (6):
Bradi1g05791, Bradi1g32455, Bradi3g18421, Bradi3g18885, LOC100838923, LOC104585358

Protein translocation > chloroplast > inner envelope TIC translocation system > redox regulon complex (3):
LOC100823679, LOC100834133, Bradi4g38730

Protein translocation > chloroplast > inner envelope TIC translocation system > regulatory factor (Tic22) (2):
LOC100834550 LOC100825582

Protein translocation > chloroplast > inner envelope TIC translocation system > TOC-TIC interconnecting protein (Tic236) (1):
- LOC100830324 (uncharacterized LOC100830324)
